Phytoene biosynthesis in Herbihabitans rhizosphaerae

Class: Carotenoid biosynthesis. Proteins placed by automatic annotation (unreviewed entries).

Other members. Genes: EV193_104162 (A0A4Q7KT34)
